Glycine cleavage in Candidatus Tokpelaia hoelldoblerii

Genome GCA_002005325.1 (Alphaproteobacteria); 5 of 5 orthologous groups present.

- GcvP1, Glycine cleavage system protein P (pyridoxal-binding), N-terminal domain (COG0403; EC 1.4.4.2): BHV28_03220 (AQS41038.1, 930 aa)
  N(6)-[(R)-lipoyl]-L-lysyl-[glycine-cleavage complex H protein] + glycine + H(+) = N(6)-[(R)-S(8)-aminomethyldihydrolipoyl]-L-lysyl-[glycine-cleavage complex H protein] + CO2
- GcvP2, Glycine cleavage system protein P (pyridoxal-binding), C-terminal domain (COG1003; EC 1.4.4.2): BHV28_03220 (AQS41038.1, 930 aa)
  N(6)-[(R)-lipoyl]-L-lysyl-[glycine-cleavage complex H protein] + glycine + H(+) = N(6)-[(R)-S(8)-aminomethyldihydrolipoyl]-L-lysyl-[glycine-cleavage complex H protein] + CO2
- GcvT, Glycine cleavage system protein T (aminomethyltransferase) (COG0404; EC 2.1.2.10): BHV28_03240 (AQS41040.1, 367 aa)
  N(6)-[(R)-S(8)-aminomethyldihydrolipoyl]-L-lysyl-[protein] + (6S)-5,6,7,8-tetrahydrofolate = N(6)-[(R)-dihydrolipoyl]-L-lysyl-[protein] + (6R)-5,10-methylene-5,6,7,8-tetrahydrofolate + NH4(+)
- GcvH, Glycine cleavage system protein H (lipoate-binding) (COG0509): BHV28_03230 (AQS41039.1, 122 aa)
- Lpd, Dihydrolipoyl dehydrogenase (COG1249; EC 1.8.1.4): BHV28_07850 (AQS41484.1, 463 aa), BHV28_08290 (AQS41528.1, 486 aa), BHV28_17160 (AQS42386.1, 468 aa)
  N(6)-[(R)-dihydrolipoyl]-L-lysyl-[protein] + NAD(+) = N(6)-[(R)-lipoyl]-L-lysyl-[protein] + NADH + H(+)
